Glycine, serine, alanine, and threonine metabolism in Kordiimonas lacus S3 22
Subsystem of EMBL GEMs Kordiimonas lacus S3 22, a genome-scale metabolic model of Kordiimonas lacus S3 22. It holds 4 reactions and 3 genes.
The model file names no subsystems; reactions are grouped by the subsystem or pathway that their identifiers have in BiGG, VMH, KEGG or MetaCyc, so a group may be only a fragment of its pathway.

reaction | equation | compartment | EC | gene rule | PMID
GLYATi: Glycine C acetyltransferase  irreversible | L-2-Amino-3-oxobutanoate + CoA -> Acetyl-CoA + Glycine | cytosol | 2.3.1.37 | WP_068307694.1 | -
HSDx | L-Homoserine + NAD+ <-> L-Aspartate 4-semialdehyde + H+ + NADH | cytosol | 1.1.1.3 | WP_068305633.1 | -
THRA2i: L-allo-Threonine Aldolase | L-Allo-threonine -> Acetaldehyde + Glycine | cytosol | 4.1.2.5 | WP_068305898.1 | -
THRAi: Threonine aldolase | L-Threonine -> Acetaldehyde + Glycine | cytosol | 4.1.2.5 | WP_068305898.1 | -